glycolysis I (from glucose 6-phosphate)

Organism: Arabidopsis thaliana Ler
Source: LerCyc enzyme list, placed on PMN pathways by enzyme name (computationally predicted pathway/genome database)

Identifier: GLYCOLYSIS
Synonyms: Embden-Meyerhof pathway; Embden-Meyerhof-Parnas pathway; EMP pathway; glycolysis (plastidic)
Pathway class: Glycolysis
Linked pathways: pyruvate -> pyruvate decarboxylation to acetyl CoA -> Amino Acid Biosynthesis; 3-phospho-D-glycerate -> L-serine biosynthesis I; β-D-fructofuranose 6-phosphate -> D-allose degradation -> D-mannose degradation -> D-sorbitol degradation II
Evidence in the reference record: experimental

Summary (from the reference record of this pathway):
General Information: The glycolysis pathway represented here is also known as the 'Embden-Meyerhof-Parnas pathway'. First identified in yeast cells and mammalian tissue, it is now also seen as the 'central' metabolic pathway in plants, and can be found, if at least in part, in all organisms. Glycolysis has evolved as a catabolic anaerobic pathway that fulfills two essential functions: i) it oxidizes hexoses to generate ATP, reductants and pyruvate, and ii) it is an amphibolic pathway (pathway that involves both catabolism and anabolism) because it can reversibly produce hexoses from various low-molecular weight molecules. The ultimate purpose of the pathway is to convert carbon in its reduced form in storage carbohydrates (e.g. glycogen, starch and simpler carbohydrates such as sucrose, D-glucose and D-galactose). In plants, glycolysis is the predominant pathway fueling respiration (see TCA cycle II (plants and fungi)) because, unlike animal mitochondria, plant mitochondria rarely respire fatty acids. In plants, this pathway occurs in two different subcellular locations: the cytosol and plastids, which are the sites of sucrose degradation III (sucrose invertase) and starch degradation I, respectively. Whereas the plastidic glycolysis pathway (this pathway) is identical to the conventional microbial glycolysis, the cytosolic pathway (see glycolysis IV (plant cytosol)) is slightly modified. These pathways can interact with one another though the action of highly selective transporters present in the inner plastid envelope. In chloroplasts in the dark, as well as in plastids of non-photosynthetic tissues, the primary function of glycolysis I (from glucose 6-phosphate) is the degradation of starch to generate carbon skeletons, reductants and ATP for anabolic pathways such as that of fatty acid biosynthesis initiation I via pyruvate decarboxylation to acetyl CoA. In the cytosol, the same products are generated from the degradation of sucrose via glycolysis IV (plant cytosol). In developing oil seeds, phosphoenoylpyruvate derived from glycolysis IV (plant cytosol) is transported from the cytosol to plastids, where it is further converted to pyruvate then acetyl-CoA to fuel fatty acid and oil biosynthesis[PMID 17892448, 17557808]. The pathway starts with β-D-glucose 6-phosphate, which is made available from a variety of sources (in the plant plastids, it results from starch degradation I). The first committed step of glycolysis is the reversible conversion of β-D-glucose 6-phosphate into β-D-fructofuranose 6-phosphate by an hexose phosphate isomerase, which changes the pyranose configuration of glucose into the furanose configuration of fructose. The second step is catalyzed by a phosphofructokinase in the presence of ATP; this step is irreversible (in the cytosol of plants, see sucrose degradation III (sucrose invertase), an alternative enzyme uses diphosphate instead of ATP). The third step is catalyzed by an aldolase which cleaves fructose 1,6-bisphosphate into interconvertable (they are keto-enol tautomers) two three-carbon fragments: D-glyceraldehyde 3-phosphate and dihydroxyacetone phosphate. The interconversion of these tautomers is facilitated by a triose phosphate isomerase. The following reaction, which adds one phosphate residue to D-glyceraldehyde 3-phosphate to form 1,3-bisphospho-D-glycerate, is freely reversible and requires NAD+ and phosphate. The next step releases one molecule of ATP during the conversion of 1,3-bisphospho-D-glycerate into 3-phospho-D-glycerate by a Mg2+-dependent glyceraldehyde-3-phosphate kinase. The next step requires little energy change and leads to the reversible transfer of a phosphate group from the 3- to the 2-hydroxyl group of glycerate, leading to the formation of 2-phospho-D-glycerate. The removal of a molecule of water by an enolase in the presence of Mg2+ converts 2-phospho-D-glycerate into phosphoenolpyruvate (PEP). The final step of glycolysis involves the ketolization of PEP to pyruvate by a pyruvate kinase, leading to the release of a molecule of ATP. Note on the sucrose-starch relationship: Sucrose and starch biosyntheses are compartmentalized. Sucrose is synthesized in the cytosol, whereas starch is produced in the plastids. The two metabolic route intersect however at the level of 3-phospho-D-glycerate, which can be translocated across the chloroplast membrane via a 3PGA/Pi translocator.

Steps:
1. an [HPr protein]-Nπ-phospho-L-histidine [in] + D-glucopyranose [out] => D-glucopyranose 6-phosphate [in] + an [HPr]-L-histidine [in] (EC 2.7.1.199; TRANS-RXN-157; location: inner membrane (sensu Gram-negative Bacteria))
   no enzyme is linked to this step in the database
2. α-D-glucose 6-phosphate <=> β-D-fructofuranose 6-phosphate (EC 5.3.1.9; PGLUCISOM-RXN)
   enzyme: glucose-6-phosphate isomerase, encoded by GENE-AXX17_AT5G30040, GENE-AXX17_AT4G28500, GENE-AXX17_AT5G40630
3. ATP + β-D-fructofuranose 6-phosphate => H+ + ADP + β-D-fructofuranose 1,6-bisphosphate (EC 2.7.1.11; 6PFRUCTPHOS-RXN)
   enzyme: 6-phosphofructokinase, encoded by GENE-AXX17_AT4G37650, GENE-AXX17_AT5G61070, GENE-AXX17_AT2G18070, GENE-AXX17_AT4G33560, GENE-AXX17_AT4G31770, GENE-AXX17_AT5G55830, GENE-AXX17_AT1G06370, GENE-AXX17_AT1G20560, GENE-AXX17_AT4G30300, GENE-AXX17_AT5G46310
4. β-D-fructofuranose 1,6-bisphosphate <=> glycerone phosphate + D-glyceraldehyde 3-phosphate (EC 4.1.2.13; F16ALDOLASE-RXN)
   enzyme: fructose-bisphosphate aldolase, encoded by GENE-AXX17_AT2G16800, GENE-AXX17_AT5G03010, GENE-AXX17_AT3G47340, GENE-AXX17_AT4G30610, GENE-AXX17_AT4G30600, GENE-AXX17_AT4G44320, GENE-AXX17_AT2G33200, GENE-AXX17_AT2G00100
5. glycerone phosphate <=> D-glyceraldehyde 3-phosphate (EC 5.3.1.1; TRIOSEPISOMERIZATION-RXN)
   enzyme: triose-phosphate isomerase, encoded by GENE-AXX17_AT3G50030, GENE-AXX17_AT2G16600
6. D-glyceraldehyde 3-phosphate + phosphate + NAD+ <=> H+ + 3-phospho-D-glyceroyl phosphate + NADH (EC 1.2.1.12; GAPOXNPHOSPHN-RXN)
   enzyme: glyceraldehyde-3-phosphate dehydrogenase, encoded by GENE-AXX17_AT1G17080, GENE-AXX17_AT1G39030, GENE-AXX17_AT1G13340, GENE-AXX17_AT3G28980, GENE-AXX17_AT1G74330, GENE-AXX17_AT1G13910, GENE-AXX17_AT3G03530
   follows step 4
7. 3-phospho-D-glyceroyl phosphate + ADP <=> 3-phospho-D-glycerate + ATP (EC 2.7.2.3; PHOSGLYPHOS-RXN)
   enzyme: phosphoglycerate kinase, encoded by GENE-AXX17_AT1G74350, GENE-AXX17_AT3G12840, GENE-AXX17_AT1G50870
8. 3-phospho-D-glycerate <=> 2-phospho-D-glycerate (EC 5.4.2.11; RXN-15513)
   enzyme: phosphoglycerate mutase, encoded by GENE-AXX17_AT1G08770, GENE-AXX17_AT1G23250, GENE-AXX17_AT3G29110
9. 2-phospho-D-glycerate <=> phosphoenolpyruvate + H2O (EC 4.2.1.11; 2PGADEHYDRAT-RXN)
   enzyme: enolase, encoded by GENE-AXX17_AT2G33250, GENE-AXX17_AT1G68380, GENE-AXX17_AT2G25640
10. H+ + phosphoenolpyruvate + ADP => pyruvate + ATP (EC 2.7.1.40; PEPDEPHOS-RXN)
   enzyme: pyruvate kinase, encoded by GENE-AXX17_AT5G63250, GENE-AXX17_AT1G33230, GENE-AXX17_AT5G08490, GENE-AXX17_AT5G51800, GENE-AXX17_AT3G43300, GENE-AXX17_AT3G50440, GENE-AXX17_ATUG04870, GENE-AXX17_AT4G30430, GENE-AXX17_AT3G50280, GENE-AXX17_AT5G55530, GENE-AXX17_AT2G33300, GENE-AXX17_AT3G03460, GENE-AXX17_AT3G28070, GENE-AXX17_AT3G24740, GENE-AXX17_AT3G47400

Alternative and reverse reactions (not steps of the forward route):
- reverse (gluconeogenic) reaction: β-D-fructofuranose 1,6-bisphosphate + H2O => β-D-fructofuranose 6-phosphate + phosphate (EC 3.1.3.11; F16BDEPHOS-RXN; location: periplasm (sensu Gram-negative Bacteria), cytosol)
   enzyme: fructose-1,6-bisphosphatase, encoded by GENE-AXX17_AT3G04680, GENE-AXX17_AT5G63980, GENE-AXX17_AT1G08770, GENE-AXX17_AT1G39530, GENE-AXX17_AT3G48450
- reverse (gluconeogenic) reaction: H2O + pyruvate + ATP <=> 2 H+ + phosphate + phosphoenolpyruvate + AMP (EC 2.7.9.2; PEPSYNTH-RXN)
   no enzyme is linked to this step in the database
- alternative to step 8: 3-phospho-D-glycerate <=> 2-phospho-D-glycerate (EC 5.4.2.12; 3PGAREARR-RXN)
   enzyme: 2,3-bisphosphoglycerate-independent phosphoglycerate mutase, encoded by GENE-AXX17_AT3G34940, GENE-AXX17_AT4G10680, GENE-AXX17_AT1G09740, GENE-AXX17_AT3G08160

Genes (62): GENE-AXX17_AT3G04680, GENE-AXX17_AT5G63980, GENE-AXX17_AT1G08770, GENE-AXX17_AT1G39530, GENE-AXX17_AT3G48450, GENE-AXX17_AT5G30040, GENE-AXX17_AT4G28500, GENE-AXX17_AT5G40630, GENE-AXX17_AT4G37650, GENE-AXX17_AT5G61070, GENE-AXX17_AT2G18070, GENE-AXX17_AT4G33560, GENE-AXX17_AT4G31770, GENE-AXX17_AT5G55830, GENE-AXX17_AT1G06370, GENE-AXX17_AT1G20560, GENE-AXX17_AT4G30300, GENE-AXX17_AT5G46310, GENE-AXX17_AT2G16800, GENE-AXX17_AT5G03010, GENE-AXX17_AT3G47340, GENE-AXX17_AT4G30610, GENE-AXX17_AT4G30600, GENE-AXX17_AT4G44320, GENE-AXX17_AT2G33200, GENE-AXX17_AT2G00100, GENE-AXX17_AT3G50030, GENE-AXX17_AT2G16600, GENE-AXX17_AT1G17080, GENE-AXX17_AT1G39030, GENE-AXX17_AT1G13340, GENE-AXX17_AT3G28980, GENE-AXX17_AT1G74330, GENE-AXX17_AT1G13910, GENE-AXX17_AT3G03530, GENE-AXX17_AT1G74350, GENE-AXX17_AT3G12840, GENE-AXX17_AT1G50870, GENE-AXX17_AT1G23250, GENE-AXX17_AT3G29110, GENE-AXX17_AT3G34940, GENE-AXX17_AT4G10680, GENE-AXX17_AT1G09740, GENE-AXX17_AT3G08160, GENE-AXX17_AT2G33250, GENE-AXX17_AT1G68380, GENE-AXX17_AT2G25640, GENE-AXX17_AT5G63250, GENE-AXX17_AT1G33230, GENE-AXX17_AT5G08490, GENE-AXX17_AT5G51800, GENE-AXX17_AT3G43300, GENE-AXX17_AT3G50440, GENE-AXX17_ATUG04870, GENE-AXX17_AT4G30430, GENE-AXX17_AT3G50280, GENE-AXX17_AT5G55530, GENE-AXX17_AT2G33300, GENE-AXX17_AT3G03460, GENE-AXX17_AT3G28070, GENE-AXX17_AT3G24740, GENE-AXX17_AT3G47400
